Path2Models BMID000000142134: Phenylalanine, tyrosine and tryptophan biosynthesis
Organism: Paracoccidioides brasiliensis (strain ATCC MYA-826 / Pb01)
27 reactions and 16 genes.
The model assigns no subsystems; reactions are grouped by the KEGG pathway of their KEGG reaction, so a group may be only a fragment of its pathway. Arrows are two-way because the pipeline did not curate directions.

reaction | equation | compartment | EC | gene rule | PMID
L-tyrosine:2-oxoglutarate aminotransferase | 2-oxoglutarate + L-tyrosine zwitterion <-> 3-(4-hydroxyphenyl)pyruvate + L-glutamate | intracellular | 2.6.1.1, 2.6.1.5, 2.6.1.57, 2.6.1.9 | PAAG_05743 or PAAG_02603 or PAAG_06506 or PAAG_02180 | -
Prephenate:NADP+ oxidoreductase(decarboxylating) | CO(2) + 3-(4-hydroxyphenyl)pyruvate + NADPH <-> NADP(+) + prephenate | intracellular | 1.3.1.13, 1.3.1.43 | PAAG_01432 | -
Shikimate:NADP+ 3-oxidoreductase | H(+) + NADPH + 3-Dehydroshikimate <-> NADP(+) + shikimate | intracellular | 1.1.1.25, 1.1.1.282 | PAAG_07102 | -
ATP:shikimate 3-phosphotransferase | H(+) + 3-phosphoshikimate + ADP <-> ATP + shikimate | intracellular | 2.7.1.71 | PAAG_07102 | -
Shikimate:pyrroloquinoline-quinone 3-oxidoreductase | 3-Dehydroshikimate + pyrroloquinoline quinol(3-) <-> pyrroloquinoline quinone + shikimate | intracellular | 1.1.5.8, 1.1.99.25 | PAAG_07102 | -
shikimate:NAD+ 3-oxidoreductase | H(+) + NADH(2-) + 3-Dehydroshikimate <-> shikimate + NAD(+) | intracellular | 1.1.1.-, 1.1.1.25, 1.1.1.282 | PAAG_07102 | -
L-phenylalanine:NAD+ oxidoreductase (deaminating) | H2O + NAD(+) + L-phenylalanine <-> H(+) + NADH(2-) + NH4(+) + keto-phenylpyruvate | intracellular | 1.4.1.20, 1.4.1.9 | PAAG_02180 or PAAG_02603 or PAAG_05743 or PAAG_06506 | -
Prephenate:NAD+ oxidoreductase(decarboxylating) | prephenate + NAD(+) <-> NADH(2-) + CO(2) + 3-(4-hydroxyphenyl)pyruvate | intracellular | 1.3.1.12, 1.3.1.43, 1.3.1.52 | PAAG_01432 | -
L-Tyrosine:oxygen oxidoreductase (deaminating) | H(+) + H2O + dioxygen + L-tyrosine zwitterion <-> H(+) + NH4(+) + 3-(4-hydroxyphenyl)pyruvate + hydrogen peroxide | intracellular | 1.4.3.2 | PAAG_02180 or PAAG_02603 or PAAG_05743 or PAAG_06506 | -
L-tyrosine:pyruvate aminotransferase | pyruvate + L-tyrosine zwitterion <-> 3-(4-hydroxyphenyl)pyruvate + L-alanine zwitterion | intracellular | 2.6.1.58 | PAAG_02180 or PAAG_02603 or PAAG_05743 or PAAG_06506 | -
L-phenylalanine:pyruvate aminotransferase | pyruvate + L-phenylalanine <-> keto-phenylpyruvate + L-alanine zwitterion | intracellular | 2.6.1.58 | PAAG_02180 or PAAG_02603 or PAAG_05743 or PAAG_06506 | -
L-Phenylalanine:2-oxoglutarate aminotransferase | 2-oxoglutarate + L-phenylalanine <-> keto-phenylpyruvate + L-glutamate | intracellular | 2.6.1.1, 2.6.1.24, 2.6.1.42, 2.6.1.5, 2.6.1.57, 2.6.1.58, 2.6.1.60, 2.6.1.7, 2.6.1.9 | PAAG_05743 or PAAG_02180 or PAAG_02603 or PAAG_06506 | -
Chorismate pyruvate-lyase (amino-accepting) | H(+) + anthranilate + pyruvate + L-glutamate <-> chorismate(2-) + L-glutamine zwitterion | intracellular | 4.1.3.27 | PAAG_05005 or PAAG_08668 | -
5-O-(1-Carboxyvinyl)-3-phosphoshikimate phosphate-lyase (chorismate-forming) | chorismate(2-) + phosphate <-> 5-O-(1-carboxylatovinyl)-3-phosphonatoshikimate | intracellular | 4.2.3.5 | PAAG_07659 | -
Phosphoenolpyruvate:3-phosphoshikimate 5-O-(1-carboxyvinyl)-transferase | 3-phosphoshikimate + phosphoenolpyruvate <-> 5-O-(1-carboxylatovinyl)-3-phosphonatoshikimate + phosphate | intracellular | 2.5.1.19 | PAAG_07102 | -
chorismate pyruvate-lyase (amino-accepting; anthranilate-forming) | H(+) + anthranilate + H2O + pyruvate <-> NH4(+) + chorismate(2-) | intracellular | 4.1.3.27 | PAAG_05005 or PAAG_08668 | -
Chorismate pyruvatemutase | chorismate(2-) <-> prephenate | intracellular | 5.4.99.5 | PAAG_05198 | -
prephenate hydro-lyase (decarboxylating; phenylpyruvate-forming) | H(+) + prephenate <-> CO(2) + H2O + keto-phenylpyruvate | intracellular | 1.3.1.12, 4.2.1.51, 4.2.1.91 | PAAG_07380 | -
1-(2-Carboxyphenylamino)-1-deoxy-D-ribulose-5-phosphate carboxy-lyase(cyclizing) | H(+) + 1-(2-carboxylatophenylamino)-1-deoxy-D-ribulose 5-phosphate(3-) <-> CO(2) + H2O + (1S,2R)-1-C-(indol-3-yl)glycerol 3-phosphate(2-) | intracellular | 4.1.1.48 | PAAG_08668 | -
L-serine hydro-lyase [adding 1-C-(indol-3-yl)glycerol 3-phosphate; L-tryptophan and glyceraldehyde-3-phosphate-forming] | H2O + D-glyceraldehyde 3-phosphate + L-tryptophan zwitterion <-> L-serine + (1S,2R)-1-C-(indol-3-yl)glycerol 3-phosphate(2-) | intracellular | 4.2.1.20 | PAAG_06289 | -
L-arogenate hydro-lyase (decarboxylating; L-phenylalanine-forming) | H(+) + L-arogenate(1-) <-> CO(2) + H2O + L-phenylalanine | intracellular | 4.2.1.51, 4.2.1.91 | PAAG_07380 | -
L-Phenylalanine:oxygen oxidoreductase (deaminating) | H2O + dioxygen + L-phenylalanine <-> NH4(+) + keto-phenylpyruvate + hydrogen peroxide | intracellular | 1.4.3.2 | PAAG_02180 or PAAG_02603 or PAAG_05743 or PAAG_06506 | -
Phosphoenolpyruvate:D-erythrose-4-phosphate C-(1-carboxyvinyl)transferase (phosphate hydrolysing, 2-carboxy-2-oxoethyl-forming) | H2O + D-erythrose 4-phosphate(2-) + phosphoenolpyruvate <-> 7-phospho-2-dehydro-3-deoxy-D-arabino-heptonate + phosphate | intracellular | 2.5.1.54, 4.1.2.15 | PAAG_01383 or PAAG_03237 or PAAG_06096 | -
2-Dehydro-3-deoxy-D-arabino-heptonate 7-phosphate phosphate-lyase (cyclyzing) | (-)-3-dehydroquinate + phosphate <-> 7-phospho-2-dehydro-3-deoxy-D-arabino-heptonate | intracellular | 4.2.3.4, 4.6.1.3 | PAAG_07102 | -
N-(5-Phospho-D-ribosyl)anthranilate:pyrophosphate phosphoribosyl-transferase | anthranilate + 5-phosphoribosyl diphosphate <-> diphosphate(3-) + N-(5-phosphonato-beta-D-ribosyl)anthranilate | intracellular | 2.4.2.18 | PAAG_02762 | -
N-(5-Phospho-beta-D-ribosyl)anthranilate ketol-isomerase | N-(5-phosphonato-beta-D-ribosyl)anthranilate <-> 1-(2-carboxylatophenylamino)-1-deoxy-D-ribulose 5-phosphate(3-) | intracellular | 5.3.1.24 | PAAG_08668 | -
3-Dehydroquinate hydro-lyase | H2O + 3-Dehydroshikimate <-> (-)-3-dehydroquinate | intracellular | 4.2.1.10 | PAAG_07102 | -

Genes: PAAG_05743, PAAG_02603, PAAG_06506, PAAG_02180, PAAG_06289, PAAG_01383, PAAG_03237, PAAG_06096, PAAG_07659, PAAG_08668, PAAG_02762, PAAG_05005, PAAG_05198, PAAG_07380, PAAG_01432, PAAG_07102